Leukotriene B4 biosynthesis in Dromas ardeola

Class: Lipid metabolism. Proteins placed by automatic annotation (unreviewed entries).

Member: leukotriene-A4 hydrolase (EC 3.3.2.6). Genes: Lta4h (DROARD_R10930, A0A7K5XAR7)
  leukotriene A4 + H2O = leukotriene B4 [RHEA:22324]
